Galactose metabolism in Gulosibacter chungangensis

Class: Carbohydrate metabolism. Proteins placed by automatic annotation (unreviewed entries).

Member: UDP-glucose 4-epimerase (EC 5.1.3.2). Genes: galE (F8O05_12220, A0A7J5B8R4)
  UDP-alpha-D-glucose = UDP-alpha-D-galactose [RHEA:22168]
